A KEGG organism pathway
Organism: Paenibacillus vortex (Prokaryotes > Bacteria > Bacilli > Paenibacillus)
Projected from a reference pathway through KEGG orthologs, so not all of it need apply to this organism.

[Reaction sequence 1]
1. Phosphoenolpyruvate + D-Erythrose 4-phosphate => 2-Dehydro-3-deoxy-D-arabino-heptonate 7-phosphate. Phosphoenolpyruvate + D-Erythrose 4-phosphate + H2O <=> 2-Dehydro-3-deoxy-D-arabino-heptonate 7-phosphate + Orthophosphate (R01826, EC 2.5.1.54). Catalysed by 3-deoxy-7-phosphoheptulonate synthase: PVOR_27285; 3-deoxy-7-phosphoheptulonate synthase / chorismate mutase: PVOR_25953.
2. 2-Dehydro-3-deoxy-D-arabino-heptonate 7-phosphate => 3-Dehydroquinate. 2-Dehydro-3-deoxy-D-arabino-heptonate 7-phosphate <=> 3-Dehydroquinate + Orthophosphate (R03083, EC 4.2.3.4). Catalysed by 3-dehydroquinate synthase: PVOR_13559.
3. 3-Dehydroquinate <=> 3-Dehydroshikimate. 3-Dehydroquinate <=> 3-Dehydroshikimate + H2O (R03084, EC 4.2.1.10). Catalysed by 3-dehydroquinate dehydratase II: PVOR_12925.
4. 3-Dehydroshikimate <=> Shikimate. Shikimate + NADP+ <=> 3-Dehydroshikimate + NADPH + H+ (R02413, EC 1.1.1.25). Catalysed by shikimate dehydrogenase: PVOR_10724.
5. Shikimate => Shikimate 3-phosphate. ATP + Shikimate <=> ADP + Shikimate 3-phosphate (R02412, EC 2.7.1.71). Catalysed by shikimate kinase: PVOR_11935.
6. Shikimate 3-phosphate <=> 5-O-(1-Carboxyvinyl)-3-phosphoshikimate. Phosphoenolpyruvate + Shikimate 3-phosphate <=> Orthophosphate + 5-O-(1-Carboxyvinyl)-3-phosphoshikimate (R03460, EC 2.5.1.19). Catalysed by 3-phosphoshikimate 1-carboxyvinyltransferase: PVOR_11945.
7. 5-O-(1-Carboxyvinyl)-3-phosphoshikimate => Chorismate. 5-O-(1-Carboxyvinyl)-3-phosphoshikimate <=> Chorismate + Orthophosphate (R01714, EC 4.2.3.5). Catalysed by chorismate synthase: PVOR_13554.

[Reaction sequence 2]
1. Chorismate => Anthranilate. Chorismate + Ammonia <=> Anthranilate + Pyruvate + H2O (R00985, EC 4.1.3.27). Catalysed by anthranilate synthase component I: PVOR_13569. Alternatively: Chorismate + L-Glutamine <=> Anthranilate + Pyruvate + L-Glutamate (R00986, EC 4.1.3.27). Catalysed by anthranilate synthase component I: PVOR_13569.
2. Anthranilate <=> N-(5-Phospho-D-ribosyl)anthranilate. N-(5-Phospho-D-ribosyl)anthranilate + Diphosphate <=> Anthranilate + 5-Phospho-alpha-D-ribose 1-diphosphate (R01073, EC 2.4.2.18). Catalysed by anthranilate phosphoribosyltransferase: PVOR_13574.
3. N-(5-Phospho-D-ribosyl)anthranilate <=> 1-(2-Carboxyphenylamino)-1-deoxy-D-ribulose 5-phosphate (R03509, EC 5.3.1.24). Catalysed by phosphoribosylanthranilate isomerase: PVOR_13584.
4. 1-(2-Carboxyphenylamino)-1-deoxy-D-ribulose 5-phosphate <=> Indoleglycerol phosphate. 1-(2-Carboxyphenylamino)-1-deoxy-D-ribulose 5-phosphate <=> Indoleglycerol phosphate + CO2 + H2O (R03508, EC 4.1.1.48). Catalysed by indole-3-glycerol phosphate synthase: PVOR_13579.
5. Indoleglycerol phosphate <=> L-Tryptophan. L-Serine + Indoleglycerol phosphate <=> L-Tryptophan + D-Glyceraldehyde 3-phosphate + H2O (R02722, EC 4.2.1.20). Catalysed by tryptophan synthase alpha chain: PVOR_13594; tryptophan synthase beta chain: PVOR_13589.

[Reaction sequence 3]
1. Chorismate <=> Prephenate (R01715, EC 5.4.99.5). Catalysed by chorismate mutase: PVOR_13564; chorismate mutase: PVOR_09879; 3-deoxy-7-phosphoheptulonate synthase / chorismate mutase: PVOR_25953.
2. Prephenate => Phenylpyruvate. Prephenate <=> Phenylpyruvate + H2O + CO2 (R01373, EC 4.2.1.51). Catalysed by prephenate dehydratase: PVOR_09899.
3. Phenylpyruvate <=> L-Phenylalanine. L-Phenylalanine + 2-Oxoglutarate <=> Phenylpyruvate + L-Glutamate (R00694, EC 2.6.1.9). Catalysed by histidinol-phosphate aminotransferase: PVOR_13599, PVOR_17699.

[Reaction sequence 4]
1. Chorismate <=> Prephenate. Reaction R01715 (PVOR_13564, PVOR_09879, PVOR_25953), as in step 1 of reaction sequence 3.
2. Prephenate <=> 3-(4-Hydroxyphenyl)pyruvate. Prephenate + NAD+ <=> 3-(4-Hydroxyphenyl)pyruvate + CO2 + NADH + H+ (R01728, EC 1.3.1.12). Catalysed by prephenate dehydrogenase: PVOR_13604.
3. 3-(4-Hydroxyphenyl)pyruvate <=> L-Tyrosine. L-Tyrosine + 2-Oxoglutarate <=> 3-(4-Hydroxyphenyl)pyruvate + L-Glutamate (R00734, EC 2.6.1.9). Catalysed by histidinol-phosphate aminotransferase: PVOR_13599, PVOR_17699.

[Further reactions]
- L-Arogenate => L-Phenylalanine. L-Arogenate <=> L-Phenylalanine + H2O + CO2 (R00691, EC 4.2.1.51). Catalysed by prephenate dehydratase: PVOR_09899.
- Indoleglycerol phosphate <=> Indole. Indoleglycerol phosphate <=> Indole + D-Glyceraldehyde 3-phosphate (R02340, EC 4.2.1.20). Catalysed by tryptophan synthase alpha chain: PVOR_13594; tryptophan synthase beta chain: PVOR_13589.
- Indole => L-Tryptophan. L-Serine + Indole <=> L-Tryptophan + H2O (R00674, EC 4.2.1.20). Catalysed by tryptophan synthase alpha chain: PVOR_13594; tryptophan synthase beta chain: PVOR_13589.

Name of this pathway: Phenylalanine, tyrosine and tryptophan biosynthesis - Paenibacillus vortex
KEGG pathway pvo00400
Class: Metabolism > Amino acid metabolism

[Modules complete in this genome]
- Shikimate pathway, phosphoenolpyruvate + erythrose-4P => chorismate (M00022)
